Organism: Solanum tuberosum
Source: MapMan bin assignment (Mercator4 v7, UniTato)

Genes assigned to this bin (1):
- Soltu.DM.02G011620

MapMan bin: RNA processing > tRNA modification > N6-threonylcarbamoyladenosine modification > N6-threonylcarbamoyladenosine biosynthesis > KEOPS/EKC threonylcarbamoyl-AMP synthase complex > catalytic component *(KAE1)
Identifier: 15.5.4.1.1.1
Parent bin: RNA processing > tRNA modification > N6-threonylcarbamoyladenosine modification > N6-threonylcarbamoyladenosine biosynthesis > KEOPS/EKC threonylcarbamoyl-AMP synthase complex
